Alpha-ribazole biosynthesis in Streptacidiphilus jiangxiensis

Class: Nucleoside biosynthesis. Proteins placed by automatic annotation (unreviewed entries).

Sub-pathway: alpha-ribazole from 5,6-dimethylbenzimidazole
Step 1 of 2: nicotinate-nucleotide--dimethylbenzimidazole phosphoribosyltransferase (EC 2.4.2.21). Genes: SAMN05414137_112231 (A0A1H7SUR0), cobT (SAMN05414137_1248, A0A1H7XG65)
  5,6-dimethylbenzimidazole + nicotinate beta-D-ribonucleotide = alpha-ribazole 5'-phosphate + nicotinate + H(+) [RHEA:11196]
